Agmatine biosynthesis in Raphanus sativus

Class: Amine and polyamine biosynthesis. Proteins placed by automatic annotation (unreviewed entries).

Sub-pathway: agmatine from L-arginine
Step 1 of 1: arginine decarboxylase (EC 4.1.1.19). Genes: LOC108812634 (A0A6J0JZ74), LOC108822464 (A0A6J0KU00), LOC108854435 (A0A6J0NG44)
  L-arginine + H(+) = agmatine + CO2 [RHEA:17641]
